Aromatic Compounds Degradation, Toluene Pathway in Halioglobus pacificus RR3 57
Subsystem of EMBL GEMs Halioglobus pacificus RR3 57, a genome-scale metabolic model of Halioglobus pacificus RR3 57. It holds 17 reactions and 7 genes.
The model file names no subsystems; reactions are grouped by the subsystem or pathway that their identifiers have in BiGG, VMH, KEGG or MetaCyc, so a group may be only a fragment of its pathway.

- O2 + Catechol => 2-Hydroxymuconate semialdehyde in the cytosol. Catechol 2 3 dioxygenase (EC 1.13.11.2), encoded by WP_076000720.1.
- H2O + NAD+ + 2-Hydroxymuconate semialdehyde => 3 H+ + NADH + 2-Hydroxymuconate in the cytosol. 2 Hydroxymuconate semialdehyde (EC 1.2.1.85), encoded by WP_076001351.1.
- 2-Hydroxymuconate <=> 4-oxalocrotonate in the cytosol. 4 oxalocrotonate tautomerase (EC 5.3.2.6), no gene assigned.
- H+ + 4-oxalocrotonate => CO2 + 2-Oxopent-4-enoate in the cytosol. 4 oxalocrotonate decarboxylase, encoded by WP_075999547.1.
- H2O + 2-Hydroxymuconate semialdehyde => Formate + 2 H+ + 2-Oxopent-4-enoate in the cytosol. 2 hydroxymuconic semi aldehyde (EC 3.7.1.9), encoded by WP_076000638.1.
- H+ + NADH + O2 + P-methyltoluene => H2O + NAD+ + 4-methylbenzyl alcohol in the cytosol. Toluene monooxygenase  pWW0 (EC 1.14.13.-), no gene assigned.
- NAD+ + 4-methylbenzyl alcohol => H+ + NADH + P-methylbenzaldehyde in the cytosol. Benzyl alcohol dehydrogenase (EC 1.1.1.90), no gene assigned.
- H2O + NAD+ + P-methylbenzaldehyde => 2 H+ + NADH + P-toluate in the cytosol. Benzaldehyde dehydrogenase (EC 1.2.1.28, 1.2.1.3, 1.2.1.7), no gene assigned.
- H+ + NADH + O2 + P-toluate => NAD+ + Cis-1,2-Dihydroxy-4-methylcyclohexa-3,5-diene-1-carboxylate in the cytosol. Benzoate 1 2 dioxygenase (EC 1.14.12.-), no gene assigned.
- NAD+ + Cis-1,2-Dihydroxy-4-methylcyclohexa-3,5-diene-1-carboxylate => CO2 + NADH + 4-Methylcatechol in the cytosol. 1 2 dihydrodihydroxybenzoate dehydrogenase (EC 1.3.1.67), encoded by WP_076001957.1.
- O2 + 4-Methylcatechol => H+ + 2-Hydroxy-5-methyl-cis,cis-muconic semialdehyde in the cytosol. Catechol 2 3 dioxygenase (EC 1.13.11.2), encoded by WP_076000720.1.
- H2O + NAD+ + 2-Hydroxy-5-methyl-cis,cis-muconic semialdehyde => 2 H+ + NADH + 2-Hydroxy-5-methyl-cis,cis-muconate in the cytosol. 2 Hydroxymuconate semialdehyde (EC 1.2.1.85), encoded by WP_076001351.1.
- 2-Hydroxy-5-methyl-cis,cis-muconate <=> 2-oxo-5-methyl-cis-muconate in the cytosol. 4 oxalocrotonate tautomerase  pXylene (EC 5.3.2.6), no gene assigned.
- H+ + 2-oxo-5-methyl-cis-muconate => CO2 + 2-Hydroxy-cis-hex-2,4-dienoate in the cytosol. 4 oxalocrotonate decarboxylase p xylene (EC 4.1.1.77), encoded by WP_075999547.1.
- H2O + 2-Hydroxy-cis-hex-2,4-dienoate => 4-Hydroxy-2-oxohexanoic acid in the cytosol. 2 oxopent 4 enoate hydratase p xylene (EC 4.2.1.132), encoded by WP_076002332.1.
- 4-Hydroxy-2-oxohexanoic acid => Propanal + Pyruvate in the cytosol. 4-hydroxy-2-oxopentanoate aldolase(p-xylene) (EC 4.1.3.43), encoded by WP_076000726.1.
- H2O + 2-Hydroxy-5-methyl-cis,cis-muconic semialdehyde => Formate + H+ + 2-Hydroxy-cis-hex-2,4-dienoate in the cytosol. 2 hydroxymuconic semi aldehyde  p xylene (EC 3.7.1.9), encoded by WP_076000638.1.